Coenzyme A biosynthesis in Collimonas arenae

Class: Cofactor biosynthesis. Proteins placed by automatic annotation (unreviewed entries).

Sub-pathway: CoA from (R)-pantothenate
Step 1 of 5: pantothenate kinase (EC 2.7.1.33). Genes: coaX (LT85_4789, A0A0A1FLW9), coaX (CAter282_4420, A0A127QPN2)
  (R)-pantothenate + ATP = (R)-4'-phosphopantothenate + ADP + H(+) [RHEA:16373]
Step 3 of 5: phosphopantothenoylcysteine decarboxylase (EC 4.1.1.36); phosphopantothenate--cysteine ligase (CTP) (EC 6.3.2.5). Genes: coaBC (LT85_1235, A0A0A1F6Q5), coaBC (CAter282_1140, A0A127QH52)
  N-[(R)-4-phosphopantothenoyl]-L-cysteine + H(+) = (R)-4'-phosphopantetheine + CO2 [RHEA:16793]
  (R)-4'-phosphopantothenate + L-cysteine + CTP = N-[(R)-4-phosphopantothenoyl]-L-cysteine + CMP + diphosphate + H(+) [RHEA:19397]
Step 4 of 5: pantetheine-phosphate adenylyltransferase (EC 2.7.7.3). Genes: coaD (LT85_0635, A0A0A1F7P5), coaD (CAter282_0540, A0A127PKZ1)
  (R)-4'-phosphopantetheine + ATP + H(+) = 3'-dephospho-CoA + diphosphate [RHEA:19801]
Step 5 of 5: dephospho-CoA kinase (EC 2.7.1.24). Genes: coaE (LT85_4473, A0A0A1FGD8), coaE (CAter282_4014, A0A127QNR2)
  3'-dephospho-CoA + ATP = ADP + CoA + H(+) [RHEA:18245]
